Porphyrin metabolism - Fictibacillus arsenicus
KEGG pathway far00860
Organism: Fictibacillus arsenicus (Prokaryotes > Bacteria > Bacilli > Fictibacillus)
The steps and any description are KEGG's general ones. This genome's genes are matched to them by orthology.
Class: Metabolism > Metabolism of cofactors and vitamins

[Heme biosynthesis, bacteria, glutamyl-tRNA => coproporphyrin III => heme (module M00926, complete in this genome)]
1. L-Glutamyl-tRNA(Glu) => (S)-4-Amino-5-oxopentanoate. L-Glutamyl-tRNA(Glu) + NADPH + H+ <=> (S)-4-Amino-5-oxopentanoate + tRNA(Glu) + NADP+ (R04109, EC 1.2.1.70). Catalysed by glutamyl-tRNA reductase: ABE41_013885.
2. (S)-4-Amino-5-oxopentanoate => 5-Aminolevulinate. 5-Aminolevulinate <=> (S)-4-Amino-5-oxopentanoate (R02272, EC 5.4.3.8). Catalysed by glutamate-1-semialdehyde 2,1-aminomutase: ABE41_002540, ABE41_013860.
3. 5-Aminolevulinate => Porphobilinogen. 2 5-Aminolevulinate <=> Porphobilinogen + 2 H2O (R00036, EC 4.2.1.24). Catalysed by porphobilinogen synthase: ABE41_013865.
4. Porphobilinogen => Hydroxymethylbilane. 4 Porphobilinogen + H2O <=> Hydroxymethylbilane + 4 Ammonia (R00084, EC 2.5.1.61). Catalysed by hydroxymethylbilane synthase: ABE41_013875.
5. Hydroxymethylbilane => Uroporphyrinogen III. Hydroxymethylbilane <=> Uroporphyrinogen III + H2O (R03165, EC 4.2.1.75). Catalysed by uroporphyrinogen-III synthase: ABE41_013870.
6. Uroporphyrinogen III => Coproporphyrinogen III. Uroporphyrinogen III <=> Coproporphyrinogen III + 4 CO2 (R03197, EC 4.1.1.37). Catalysed by uroporphyrinogen decarboxylase: ABE41_003735.
7. Coproporphyrinogen III => Coproporphyrin III. Coproporphyrinogen III + 3 Oxygen <=> Coproporphyrin III + 3 Hydrogen peroxide (R04178, EC 1.3.3.15). Catalysed by protoporphyrinogen/coproporphyrinogen III oxidase: ABE41_003745.
8. Coproporphyrin III => Fe-coproporphyrin III. Fe-coproporphyrin III + 2 H+ <=> Coproporphyrin III + Fe2+ (R11329, EC 4.99.1.9). Catalysed by protoporphyrin/coproporphyrin ferrochelatase: ABE41_003740.
9. Fe-coproporphyrin III => Heme. Fe-coproporphyrin III + 2 Hydrogen peroxide <=> Heme + 2 CO2 + 4 H2O (R11522, EC 1.3.98.5). Catalysed by hydrogen peroxide-dependent heme synthase: ABE41_019595.

[Siroheme biosynthesis, glutamyl-tRNA => siroheme (module M00846, complete in this genome)]
1. L-Glutamyl-tRNA(Glu) => (S)-4-Amino-5-oxopentanoate. Reaction R04109 (ABE41_013885), as in step 1 of module M00926.
2. (S)-4-Amino-5-oxopentanoate => 5-Aminolevulinate. Reaction R02272 (ABE41_002540, ABE41_013860), as in step 2 of module M00926.
3. 5-Aminolevulinate => Porphobilinogen. Reaction R00036 (ABE41_013865), as in step 3 of module M00926.
4. Porphobilinogen => Hydroxymethylbilane. Reaction R00084 (ABE41_013875), as in step 4 of module M00926.
5. Hydroxymethylbilane => Uroporphyrinogen III. Reaction R03165 (ABE41_013870), as in step 5 of module M00926.
6. Uroporphyrinogen III => Precorrin 2. 2 S-Adenosyl-L-methionine + Uroporphyrinogen III <=> 2 S-Adenosyl-L-homocysteine + Precorrin 2 (R03194, EC 2.1.1.107). Catalysed by uroporphyrin-III C-methyltransferase: ABE41_011370.
7. Precorrin 2 => Sirohydrochlorin. Precorrin 2 + NAD+ <=> Sirohydrochlorin + NADH + H+ (R03947, EC 1.3.1.76). Catalysed by precorrin-2 dehydrogenase: ABE41_011360.
8. Sirohydrochlorin => Siroheme. Siroheme + 2 H+ <=> Fe2+ + Sirohydrochlorin (R02864, EC 4.99.1.4). Catalysed by sirohydrochlorin ferrochelatase: ABE41_011365.

[Heme biosynthesis, plants and bacteria, glutamate => heme (module M00121, partly present)]
1. L-Glutamate => L-Glutamyl-tRNA(Glu). Reaction R05578. No gene is listed for this step.
2. L-Glutamyl-tRNA(Glu) => (S)-4-Amino-5-oxopentanoate. Reaction R04109 (ABE41_013885), as in step 1 of module M00926.
3. (S)-4-Amino-5-oxopentanoate => 5-Aminolevulinate. Reaction R02272 (ABE41_002540, ABE41_013860), as in step 2 of module M00926.
4. 5-Aminolevulinate => Porphobilinogen. Reaction R00036 (ABE41_013865), as in step 3 of module M00926.
5. Porphobilinogen => Hydroxymethylbilane. Reaction R00084 (ABE41_013875), as in step 4 of module M00926.
6. Hydroxymethylbilane => Uroporphyrinogen III. Reaction R03165 (ABE41_013870), as in step 5 of module M00926.
7. Uroporphyrinogen III => Coproporphyrinogen III. Reaction R03197 (ABE41_003735), as in step 6 of module M00926.
8. Coproporphyrinogen III => Protoporphyrinogen IX. Reaction R03220 or R06895. No gene is listed for this step.
9. Protoporphyrinogen IX => Protoporphyrin. Protoporphyrinogen IX + 3 Oxygen <=> Protoporphyrin + 3 Hydrogen peroxide (R03222, EC 1.3.3.4). Catalysed by protoporphyrinogen/coproporphyrinogen III oxidase: ABE41_003745.
10. Protoporphyrin => Heme. Protoporphyrin + Fe2+ <=> Heme + 2 H+ (R00310, EC 4.98.1.1). Catalysed by protoporphyrin/coproporphyrin ferrochelatase: ABE41_003740.

[Cobalamin biosynthesis, cobyrinate a,c-diamide => cobalamin (module M00122, partly present)]
1. Cob(II)yrinate a,c diamide => Adenosyl cobyrinate a,c diamide. 2 ATP + 2 Cob(II)yrinate a,c diamide + [Reduced NADPH---hemoprotein reductase] <=> 2 Triphosphate + 2 Adenosyl cobyrinate a,c diamide + [Oxidized NADPH---hemoprotein reductase] (R12184, EC 2.5.1.17). Catalysed by cob(I)alamin adenosyltransferase: ABE41_002610, ABE41_016170.
2. Adenosyl cobyrinate a,c diamide => Adenosyl cobyrinate hexaamide. Reaction R05225. No gene is listed for this step.
3. Adenosyl cobyrinate hexaamide => Adenosyl cobinamide. Reaction R07302. No gene is listed for this step.
4. Adenosyl cobinamide => Adenosyl cobinamide phosphate. Adenosyl cobinamide + ATP <=> Adenosyl cobinamide phosphate + ADP (R05221, EC 2.7.1.156). Catalysed by adenosylcobinamide kinase / adenosylcobinamide-phosphate guanylyltransferase: ABE41_016175, ABE41_016190. Alternatively: Adenosyl cobinamide + GTP <=> Adenosyl cobinamide phosphate + GDP (R06558, EC 2.7.1.156). Catalysed by adenosylcobinamide kinase / adenosylcobinamide-phosphate guanylyltransferase: ABE41_016175, ABE41_016190.
5. Adenosyl cobinamide phosphate => Adenosine-GDP-cobinamide. Adenosyl cobinamide phosphate + GTP <=> Adenosine-GDP-cobinamide + Diphosphate (R05222, EC 2.7.7.62). Catalysed by adenosylcobinamide kinase / adenosylcobinamide-phosphate guanylyltransferase: ABE41_016175, ABE41_016190.
6. New starting compound: Dimethylbenzimidazole => N1-(5-Phospho-alpha-D-ribosyl)-5,6-dimethylbenzimidazole. Reaction R04148. No gene is listed for this step.
7. N1-(5-Phospho-alpha-D-ribosyl)-5,6-dimethylbenzimidazole => alpha-Ribazole. N1-(5-Phospho-alpha-D-ribosyl)-5,6-dimethylbenzimidazole + H2O <=> alpha-Ribazole + Orthophosphate (R04594, EC 3.1.3.73). Catalysed by alpha-ribazole phosphatase: ABE41_016180.
8. Adenosine-GDP-cobinamide + alpha-Ribazole => Cobamide coenzyme. Cobamide coenzyme + GMP <=> Adenosine-GDP-cobinamide + alpha-Ribazole (R05223, EC 2.7.8.26). Catalysed by adenosylcobinamide-GDP ribazoletransferase: ABE41_016185.

[Further reactions]
- Cob(I)yrinate a,c diamide => Adenosyl cobyrinate a,c diamide. Cob(I)yrinate a,c diamide + ATP <=> Adenosyl cobyrinate a,c diamide + Triphosphate (R05220, EC 2.5.1.17). Catalysed by cob(I)alamin adenosyltransferase: ABE41_002610, ABE41_016170.
- Uroporphyrinogen I => Coproporphyrinogen I. Uroporphyrinogen I <=> Coproporphyrinogen I + 4 CO2 (R04972, EC 4.1.1.37). Catalysed by uroporphyrinogen decarboxylase: ABE41_003735.
- Fe2+ => Fe3+. Oxygen + 4 Fe2+ + 4 H+ <=> 4 Fe3+ + 2 H2O (R00078, EC 1.16.3.1). Catalysed by bacterioferritin: ABE41_003700.
- Heme => Heme O. Heme + H2O + trans,trans-Farnesyl diphosphate <=> Heme O + Diphosphate (R07411, EC 2.5.1.141). Catalysed by heme o synthase: ABE41_006845, ABE41_009015.
- Heme O => Heme A. Heme O + H2O + 2 Acceptor <=> Heme A + 2 Reduced acceptor (R07412, EC 1.17.99.9). Catalysed by heme a synthase: ABE41_009010.
- Cob(I)alamin => Cobamide coenzyme. ATP + Cob(I)alamin <=> Triphosphate + Cobamide coenzyme (R01492, EC 2.5.1.17). Catalysed by cob(I)alamin adenosyltransferase: ABE41_002610, ABE41_016170.
- Cobinamide => Adenosyl cobinamide. ATP + Cobinamide <=> Triphosphate + Adenosyl cobinamide (R07268, EC 2.5.1.17). Catalysed by cob(I)alamin adenosyltransferase: ABE41_002610, ABE41_016170.

[Modules complete in this genome]
- Siroheme biosynthesis, glutamyl-tRNA => siroheme (M00846)
- Heme biosynthesis, bacteria, glutamyl-tRNA => coproporphyrin III => heme (M00926)
